One subsystem of EMBL GEMs Lactobacillus secaliphilus DSM 17896, a genome-scale metabolic model of Lactobacillus secaliphilus DSM 17896: 35 reactions.
The model file names no subsystems; reactions are grouped by the subsystem or pathway that their identifiers have in BiGG, VMH, KEGG or MetaCyc, so a group may be only a fragment of its pathway.

reaction | equation | compartment | EC | gene rule | PMID
LalaDgluMdap (tripeptide) transport via diffusion (extracellular to periplasm) | L-alanine-D-glutamate-meso-2,6-diaminoheptanedioate [extracellular space] <-> L-alanine-D-glutamate-meso-2,6-diaminoheptanedioate [periplasm] | several | - | - | -
LalaDgluMdapDala (pentapeptide) transport via diffusion (extracellular to periplasm) | L-alanine-D-glutamate-meso-2,6-diaminoheptanedioate-D-alanine [extracellular space] <-> L-alanine-D-glutamate-meso-2,6-diaminoheptanedioate-D-alanine [periplasm] | several | - | - | -
D-alanyl-D-alanine (DalaDala) transport via diffusion (extracellular to periplasm) | D-Alanyl-D-alanine [extracellular space] <-> D-Alanyl-D-alanine [periplasm] | several | - | - | -
L-alanine transport via diffusion (extracellular to periplasm) | L-Alanine [extracellular space] <-> L-Alanine [periplasm] | several | - | - | -
GlcNAc-anhMurNAc transport via diffusion (extracellular to periplasm) | N-Acetyl-D-glucosamine(anhydrous)N-Acetylmuramic acid [extracellular space] <-> N-Acetyl-D-glucosamine(anhydrous)N-Acetylmuramic acid [periplasm] | several | - | - | -
L-arabinose transport via diffusion (extracellular to periplasm) | L-Arabinose [extracellular space] <-> L-Arabinose [periplasm] | several | - | - | -
L-arginine transport via diffusion (extracellular to periplasm) | L-Arginine [extracellular space] <-> L-Arginine [periplasm] | several | - | - | -
L-ascorbate transport via diffusion (extracellular to periplasm) | L-Ascorbate [extracellular space] <-> L-Ascorbate [periplasm] | several | - | - | -
Beta-alanine transport via diffusion (extracellular to periplasm) | Beta-Alanine [extracellular space] <-> Beta-Alanine [periplasm] | several | - | - | -
Calcium (Ca+2) transport via diffusion (extracellular to periplasm) | Calcium [extracellular space] <-> Calcium [periplasm] | several | 3.6.3.8 | - | -
Cadmium (Cd+2) transport via diffusion (extracellular to periplasm) | Cadmium [extracellular space] <-> Cadmium [periplasm] | several | - | - | -
Chloride (Cl-1) transport via diffusion (extracellular to periplasm) | Chloride [extracellular space] <-> Chloride [periplasm] | several | - | - | -
Cobalt (Co+2) transport via diffusion (extracellular to periplasm) | Co2+ [extracellular space] <-> Co2+ [periplasm] | several | - | - | -
L-carnitine transport via diffusion (extracellular to periplasm) | L-Carnitine [extracellular space] <-> L-Carnitine [periplasm] | several | - | - | -
Copper (Cu+2) transport via diffusion (extracellular to periplasm) | Cu2+ [extracellular space] <-> Cu2+ [periplasm] | several | - | - | -
D-arabinose transport via diffusion (extracellular to periplasm) | D Arabinose [extracellular space] <-> D Arabinose [periplasm] | several | - | - | -
D-serine transport via diffusion (extracellular to periplasm) | D-Serine [extracellular space] <-> D-Serine [periplasm] | several | - | - | -
Formaldehyde transport via diffusion (extracellular to periplasm) | Formaldehyde [extracellular space] <-> Formaldehyde [periplasm] | several | - | - | -
Iron (II) transport via diffusion (extracellular to periplasm) | Fe2+ [extracellular space] <-> Fe2+ [periplasm] | several | - | - | -
L-galactonate transport via diffusion (extracellular to periplasm) | L-Galactonate [extracellular space] <-> L-Galactonate [periplasm] | several | - | - | -
D-galactonate transport via diffusion (extracellular to periplasm) | D-Galactonate [extracellular space] <-> D-Galactonate [periplasm] | several | - | - | -
D-galacturonate transport via diffusion (extracellular to periplasm) | D-Galacturonate [extracellular space] <-> D-Galacturonate [periplasm] | several | - | - | -
D-glycerate transport via diffusion (extracellular to periplasm) | (R)-Glycerate [extracellular space] <-> (R)-Glycerate [periplasm] | several | - | - | -
Glycine transport via diffusion (extracellular to periplasm) | Glycine [extracellular space] <-> Glycine [periplasm] | several | - | - | -
H2O transport via diffusion (extracellular to periplasm) | H2O [extracellular space] <-> H2O [periplasm] | several | - | none (spontaneous) | -
H2s transport via diffusion (extracellular to periplasm) | Hydrogen sulfide [extracellular space] <-> Hydrogen sulfide [periplasm] | several | - | - | -
Potassium transport via diffusion (extracellular to periplasm) | Potassium [extracellular space] <-> Potassium [periplasm] | several | - | - | -
L-lysine transport via diffusion (extracellular to periplasm) | L-Lysine [extracellular space] <-> L-Lysine [periplasm] | several | - | - | -
Magnesium (Mg+2) transport via diffusion (extracellular to periplasm) | Magnesium [extracellular space] <-> Magnesium [periplasm] | several | - | - | -
Ammonia transport via diffusion (extracellular to periplasm) | Ammonium [extracellular space] <-> Ammonium [periplasm] | several | - | none (spontaneous) | -
Nitrite transport via diffusion (extracellular to periplasm) | Nitrite [extracellular space] <-> Nitrite [periplasm] | several | - | - | -
Ornithine transport via diffusion (extracellular to periplasm) | Ornithine [extracellular space] <-> Ornithine [periplasm] | several | - | - | -
Phosphate transport via diffusion (extracellular to periplasm) | Phosphate [extracellular space] <-> Phosphate [periplasm] | several | - | - | -
L-proline transport via diffusion (extracellular to periplasm) | L-Proline [extracellular space] <-> L-Proline [periplasm] | several | - | - | -
Pyruvate transport via diffusion (extracellular to periplasm) | Pyruvate [extracellular space] <-> Pyruvate [periplasm] | several | - | - | -

Subsystem: Transport, Outer Membrane Porin